Organism: Leptonychotes weddellii. Proteins placed by automatic annotation (unreviewed entries).

Sub-pathway: (S)-3-hydroxy-3-methylglutaryl-CoA from 3-isovaleryl-CoA
Step 1 of 3: isovaleryl-CoA dehydrogenase (EC 1.3.8.4); short-chain acyl-CoA dehydrogenase (EC 1.3.8.1). Genes: IVD (A0A2U3YFN7)
  3-methylbutanoyl-CoA + oxidized [electron-transfer flavoprotein] + H(+) = 3-methylbut-2-enoyl-CoA + reduced [electron-transfer flavoprotein] [RHEA:12276]
  pentanoyl-CoA + oxidized [electron-transfer flavoprotein] + H(+) = (2E)-pentenoyl-CoA + reduced [electron-transfer flavoprotein] [RHEA:43456]
  hexanoyl-CoA + oxidized [electron-transfer flavoprotein] + H(+) = (2E)-hexenoyl-CoA + reduced [electron-transfer flavoprotein] [RHEA:43464]
  butanoyl-CoA + oxidized [electron-transfer flavoprotein] + H(+) = (2E)-butenoyl-CoA + reduced [electron-transfer flavoprotein] [RHEA:24004]
Step 2 of 3: methylcrotonoyl-CoA carboxylase (EC 6.4.1.4). Genes: MCCC2 (A0A7F8R937)
  3-methylbut-2-enoyl-CoA + hydrogencarbonate + ATP = 3-methyl-(2E)-glutaconyl-CoA + ADP + phosphate + H(+) [RHEA:13589]

Pathway: L-leucine degradation (amino-acid degradation) in Leptonychotes weddellii.
